Ribosome 50S subunit in Piscirickettsia salmonis LF-89 ATCC VR-1361

Genome GCF_000300295.4 (Gammaproteobacteria); 33 of 33 orthologous groups present.

- RplA, Ribosomal protein L1 (COG0081): PSLF89_RS32130 (WP_017378040.1, 232 aa)
- RplB, Ribosomal protein L2 (COG0090): PSLF89_RS32065 (WP_017378033.1, 274 aa)
- RplC, Ribosomal protein L3 (COG0087): PSLF89_RS32080 (WP_017378034.1, 212 aa)
- RplD, Ribosomal protein L4 (COG0088): PSLF89_RS32075 (WP_016209735.1, 205 aa)
- RplE, Ribosomal protein L5 (COG0094): PSLF89_RS32020 (WP_016209761.1, 180 aa)
- RplF, Ribosomal protein L6P/L9E (COG0097): PSLF89_RS32005 (WP_017378025.1, 177 aa)
- RplI, Ribosomal protein L9 (COG0359): PSLF89_RS27805 (WP_027242777.1, 150 aa)
- RplJ, Ribosomal protein L10 (COG0244): PSLF89_RS32125 (WP_017378039.1, 168 aa)
- RplK, Ribosomal protein L11 (COG0080): PSLF89_RS32135 (WP_017378041.1, 143 aa)
- RplL, Ribosomal protein L7/L12 (COG0222): PSLF89_RS32120 (WP_017378038.1, 122 aa)
- RplM, Ribosomal protein L13 (COG0102): PSLF89_RS19845 (WP_017378349.1, 142 aa)
- RplN, Ribosomal protein L14 (COG0093): PSLF89_RS32030 (WP_017378028.1, 122 aa)
- RplO, Ribosomal protein L15 (COG0200): PSLF89_RS31985 (WP_017378023.1, 144 aa)
- RplP, Ribosomal protein L16/L10AE (COG0197): PSLF89_RS32045 (WP_017378030.1, 137 aa)
- RplQ, Ribosomal protein L17 (COG0203): PSLF89_RS31950 (WP_017378019.1, 132 aa)
- RplR, Ribosomal protein L18 (COG0256): PSLF89_RS32000 (WP_016209757.1, 117 aa)
- RplS, Ribosomal protein L19 (COG0335): PSLF89_RS24885 (WP_017377441.1, 115 aa)
- RplT, Ribosomal protein L20 (COG0292): PSLF89_RS20035 (WP_016210495.1, 119 aa)
- RplU, Ribosomal protein L21 (COG0261): PSLF89_RS19890 (WP_026063730.1, 103 aa)
- RplV, Ribosomal protein L22 (COG0091): PSLF89_RS32055 (WP_016209755.1, 110 aa)
- RplW, Ribosomal protein L23 (COG0089): PSLF89_RS32070 (WP_016209744.1, 98 aa)
- RplX, Ribosomal protein L24 (COG0198): PSLF89_RS32025 (WP_016209734.1, 103 aa)
- RplY, Ribosomal protein L25 (general stress protein Ctc) (COG1825): PSLF89_RS29560 (WP_017377911.1, 208 aa)
- RpmA, Ribosomal protein L27 (COG0211): PSLF89_RS19895 (WP_017378358.1, 86 aa)
- RpmB, Ribosomal protein L28 (COG0227): PSLF89_RS32790 (WP_017375944.1, 78 aa)
- RpmC, Ribosomal protein L29 (COG0255): PSLF89_RS32040 (WP_016209750.1, 66 aa)
- RpmD, Ribosomal protein L30/L7E (COG1841): PSLF89_RS31990 (WP_017378024.1, 60 aa)
- RpmE, Ribosomal protein L31 (COG0254): PSLF89_RS32655 (WP_017378137.1, 72 aa)
- RpmF, Ribosomal protein L32 (COG0333): PSLF89_RS29875 (WP_016210404.1, 57 aa)
- RpmG, Ribosomal protein L33 (COG0267): PSLF89_RS32795 (WP_016210730.1, 51 aa)
- RpmH, Ribosomal protein L34 (COG0230): PSLF89_RS00125 (WP_016209359.1, 44 aa)
- RpmI, Ribosomal protein L35 (COG0291): PSLF89_RS20030 (WP_017378382.1, 64 aa)
- RpmJ, Ribosomal protein L36 (COG0257): PSLF89_RS31975 (WP_016209752.1, 37 aa)
